A KEGG organism pathway
Organism: Mycoplasma tauri (Prokaryotes > Bacteria > Mycoplasmatota > Mycoplasma)
Projected from a reference pathway through KEGG orthologs, so not all of it need apply to this organism.
Only part of this genome's gene assignments is listed here.

## Reactions
* Dihydrolipoylprotein => Lipoylprotein. Dihydrolipoylprotein + NAD+ <=> Lipoylprotein + NADH + H+ (R03815, EC 1.8.1.4). Catalysed by dihydrolipoyl dehydrogenase: lpdA (JS510_02285).
* 2-Phospho-D-glycerate <=> 3-Phospho-D-glycerate (R01518, EC 5.4.2.12). Catalysed by 2,3-bisphosphoglycerate-independent phosphoglycerate mutase: JS510_03045.

This pathway is Glycine, serine and threonine metabolism - Mycoplasma tauri.
KEGG pathway mtau00260
Class: Metabolism > Amino acid metabolism
